FAD biosynthesis in Montanilutibacter psychrotolerans

Class: Cofactor biosynthesis. Proteins placed by automatic annotation (unreviewed entries).

Sub-pathway: FAD from FMN
Step 1 of 1: FAD synthase (EC 2.7.7.2); riboflavin kinase (EC 2.7.1.26). Genes: EER27_04610 (A0A3M8SW77)
  FMN + ATP + H(+) = FAD + diphosphate [RHEA:17237]
  riboflavin + ATP = FMN + ADP + H(+) [RHEA:14357]
